AMP biosynthesis via salvage pathway in Halobellus clavatus

Class: Purine metabolism. Proteins placed by automatic annotation (unreviewed entries).

Sub-pathway: AMP from ADP
Step 1 of 1: adenylate kinase (EC 2.7.4.3). Genes: adk (SAMN04487946_105217, A0A1H3GM96)
  AMP + ATP = 2 ADP [RHEA:12973]
